Methionine and cysteine metabolism in Propionibacterium granulosum DSM 20700
Subsystem of AGORA2 Propionibacterium granulosum DSM 20700, a genome-scale metabolic model of Propionibacterium granulosum DSM 20700, version 2.01. It holds 14 reactions and 12 genes.
Reactions are grouped by the subsystem they have in other AGORA2 strains.

reaction | equation | compartment | EC | gene rule | PMID
S-adenosylhomocysteine nucleosidase reversible | S-Adenosyl-L-homocysteine + H2O <=> Adenine + S-Ribosyl-L-homocysteine | cytoplasm | 3.2.2.9 | g.207782.CDS.261 and g.207782.CDS.261 | -
S-ribosylhomocysteine cleavage enzyme | S-Ribosyl-L-homocysteine => 4,5-dihydroxy-2,3-pentanedione + L-homocysteine | cytoplasm | 4.4.1.21 | g.207782.CDS.1805 | -
O-Acetyl-L-homoserine acetate-lyase | O-Acetyl-L-homoserine + Reduced thioredoxin + thiosulfate(2-) <=> Acetate + H+ + L-homocysteine + Sulfite + Oxidized thioredoxin | cytoplasm | 2.5.1.49 | g.207782.CDS.862 | -
cysteine synthase (Thiosulfate) | O-Acetyl-L-serine + Reduced thioredoxin + thiosulfate(2-) <=> Acetate + L-cysteine + H+ + Sulfite + Oxidized thioredoxin | cytoplasm | 2.5.1.47 | g.207782.CDS.817 | -
L-methionine-S-oxide reductase, reversible | L-Methionine Sulfoxide + Reduced thioredoxin <=> H2O + L-methionine + Oxidized thioredoxin | cytoplasm | 1.8.4.13, 1.8.4.14 | g.207782.CDS.1194 | -
Methionine Adenosyltransferase | ATP + H2O + L-methionine => S-Adenosyl-L-methionine + phosphate + Diphosphate | cytoplasm | 2.5.1.6 | g.207782.CDS.988 | -
homoserine O-trans-acetylase | Acetyl-CoA + L-homoserine <=> O-Acetyl-L-homoserine + CoA | cytoplasm | 2.3.1.31 | g.207782.CDS.69 | -
O-acetylhomoserine (thiol)-lyase | O-Acetyl-L-homoserine + Hydrogen sulfide => Acetate + H+ + L-homocysteine | cytoplasm | 2.5.1.49 | g.207782.CDS.862 | -
3-Mercaptolactate:NAD+ Oxidoreductase | 3-Mercaptolactate + NAD+ <=> H+ + 3-mercaptopyruvate + NADH | cytoplasm | 1.1.1.27 | g.207782.CDS.1273 or g.207782.CDS.18 | -
3-Mercaptopyruvate Sulfurtransferase | hydrogen cyanide + 3-mercaptopyruvate => H+ + Pyruvate + thiocyanate | cytoplasm | 2.8.1.2 | g.207782.CDS.1837 | -
Serine acetyltransferase (EC 2.3.1.30) | Acetyl-CoA + L-serine => O-Acetyl-L-serine + CoA | cytoplasm | 2.3.1.30 | g.207782.CDS.1224 | -
cysteine synthase | O-Acetyl-L-serine + Hydrogen sulfide => Acetate + L-cysteine + H+ | cytoplasm | 2.5.1.47 | g.207782.CDS.817 | -
O-succinylhomoserine lyase (H2S), irreversible | Hydrogen sulfide + O-Succinyl-L-homoserine => H+ + L-homocysteine + Succinate | cytoplasm | 4.2.99.9 | g.207782.CDS.862 | -
L-Serine Ammonia-Lyase Ec:4.3.1.17 | L-serine => Ammonium + Pyruvate | cytoplasm | 4.3.1.17 | g.207782.CDS.1042 | -